Organism: Novosphingobium aromaticivorans DSM 12444. Proteins placed by automatic annotation (unreviewed entries).

Other members. Genes: Saro_2664 (Q2G4X3)

Pathway: protein glycosylation (protein modification) in Novosphingobium aromaticivorans DSM 12444.
